CTP biosynthesis via de novo pathway in Pandoraea nosoerga

Class: Pyrimidine metabolism. Proteins placed by automatic annotation (unreviewed entries).

Sub-pathway: UDP from UMP (UMPK route)
Step 1 of 1: UMP kinase (EC 2.7.4.22). Genes: pyrH (PNO31109_02544, A0A5E4VEB7)
  UMP + ATP = UDP + ADP [RHEA:24400]

Sub-pathway: CTP from UDP
Step 2 of 2: CTP synthase (glutamine hydrolyzing) (EC 6.3.4.2). Genes: pyrG (PNO31109_01547, A0A5E4TRF4)
  UTP + L-glutamine + ATP + H2O = CTP + L-glutamate + ADP + phosphate + 2 H(+) [RHEA:26426]
  UTP + NH4(+) + ATP = CTP + ADP + phosphate + 2 H(+) [RHEA:16597]
  L-glutamine + H2O = L-glutamate + NH4(+) [RHEA:15889]
